L-histidine biosynthesis in Sulfurospirillum diekertiae

Class: Amino-acid biosynthesis. Proteins placed by automatic annotation (unreviewed entries).

Sub-pathway: L-histidine from 5-phospho-alpha-D-ribose 1-diphosphate
Step 1 of 9: ATP phosphoribosyltransferase (EC 2.4.2.17). Genes: hisG (Sdiek1_0707, A0A1Y0HJY2)
  1-(5-phospho-beta-D-ribosyl)-ATP + diphosphate = 5-phospho-alpha-D-ribose 1-diphosphate + ATP [RHEA:18473]
Step 3 of 9: phosphoribosyl-AMP cyclohydrolase (EC 3.5.4.19); phosphoribosyl-ATP diphosphatase (EC 3.6.1.31). Genes: hisI (Sdiek1_0212, A0A1Y0HJ66)
  1-(5-phospho-beta-D-ribosyl)-5'-AMP + H2O = 1-(5-phospho-beta-D-ribosyl)-5-[(5-phospho-beta-D-ribosylamino)methylideneamino]imidazole-4-carboxamide [RHEA:20049]
  1-(5-phospho-beta-D-ribosyl)-ATP + H2O = 1-(5-phospho-beta-D-ribosyl)-5'-AMP + diphosphate + H(+) [RHEA:22828]
Step 4 of 9: 1-(5-phosphoribosyl)-5-[(5-phosphoribosylamino)methylideneamino]imidazole-4-carboxamide isomerase (EC 5.3.1.16). Genes: hisA (Sdiek1_2287, A0A1Y0HMV8)
  1-(5-phospho-beta-D-ribosyl)-5-[(5-phospho-beta-D-ribosylamino)methylideneamino]imidazole-4-carboxamide = 5-[(5-phospho-1-deoxy-D-ribulos-1-ylimino)methylamino]-1-(5-phospho-beta-D-ribosyl)imidazole-4-carboxamide [RHEA:15469]
Step 5 of 9: imidazole glycerol-phosphate synthase (EC 4.3.2.10). Genes: hisF (Sdiek1_0093, A0A1Y0HGQ8)
  5-[(5-phospho-1-deoxy-D-ribulos-1-ylimino)methylamino]-1-(5-phospho-beta-D-ribosyl)imidazole-4-carboxamide + L-glutamine = D-erythro-1-(imidazol-4-yl)glycerol 3-phosphate + 5-amino-1-(5-phospho-beta-D-ribosyl)imidazole-4-carboxamide + L-glutamate + H(+) [RHEA:24793]
Step 5 of 9: imidazole glycerol-phosphate synthase (EC 4.3.2.10); glutaminase (EC 3.5.1.2). Genes: hisH (Sdiek1_2288, A0A1Y0HMT6)
  5-[(5-phospho-1-deoxy-D-ribulos-1-ylimino)methylamino]-1-(5-phospho-beta-D-ribosyl)imidazole-4-carboxamide + L-glutamine = D-erythro-1-(imidazol-4-yl)glycerol 3-phosphate + 5-amino-1-(5-phospho-beta-D-ribosyl)imidazole-4-carboxamide + L-glutamate + H(+) [RHEA:24793]
  L-glutamine + H2O = L-glutamate + NH4(+) [RHEA:15889]
Step 6 of 9: imidazoleglycerol-phosphate dehydratase (EC 4.2.1.19). Genes: hisB (Sdiek1_0796, A0A1Y0HL45)
  D-erythro-1-(imidazol-4-yl)glycerol 3-phosphate = 3-(imidazol-4-yl)-2-oxopropyl phosphate + H2O [RHEA:11040]
Step 7 of 9: histidinol-phosphate transaminase (EC 2.6.1.9). Genes: hisC (Sdiek1_0247, A0A1Y0HHI9)
  L-histidinol phosphate + 2-oxoglutarate = 3-(imidazol-4-yl)-2-oxopropyl phosphate + L-glutamate [RHEA:23744]
Step 8 of 9: histidinol-phosphatase (EC 3.1.3.15). Genes: Sdiek1_2126 (A0A1Y0HPM2)
  L-histidinol phosphate + H2O = L-histidinol + phosphate [RHEA:14465]
Step 9 of 9: histidinol dehydrogenase (EC 1.1.1.23). Genes: hisD (Sdiek1_1781, A0A1Y0HLX4)
  L-histidinol + 2 NAD(+) + H2O = L-histidine + 2 NADH + 3 H(+) [RHEA:20641]
